Aromatic amino acid biosynthesis in Ammonifex degensii KC4

Genome GCF_000024605.1 (Clostridia); 18 of 23 orthologous groups present.

- AroGA, 3-deoxy-D-arabino-heptulosonate 7-phosphate (DAHP) synthase (COG2876; EC 2.5.1.54): ADEG_RS05825 (WP_015739148.1, 338 aa), ADEG_RS09650 (WP_015739869.1, 348 aa)
- AroB, 3-dehydroquinate synthetase (COG0337; EC 4.2.3.4): ADEG_RS03370 (WP_015738684.1, 360 aa)
- AroQ, 3-dehydroquinate dehydratase (COG0757; EC 4.2.1.10): ADEG_RS03385 (WP_015738687.1, 147 aa)
- AroE, Shikimate 5-dehydrogenase (COG0169; EC 1.1.1.25): ADEG_RS03355 (WP_015738681.1, 297 aa)
- AroK, Shikimate kinase (COG0703; EC 2.7.1.71): ADEG_RS03365 (WP_015738683.1, 178 aa)
- AroA, 5-enolpyruvylshikimate-3-phosphate synthase (COG0128; EC 2.5.1.19): ADEG_RS05805 (WP_015739144.1, 434 aa)
- AroC, Chorismate synthase (COG0082; EC 4.2.3.5): ADEG_RS03360 (WP_015738682.1, 388 aa)
- AroH, Chorismate mutase AroH (COG4401; EC 5.4.99.5): ADEG_RS06520 (WP_015739275.1, 137 aa)
- PheA2, Prephenate dehydratase (COG0077; EC 4.2.1.51): ADEG_RS05820 (WP_015739147.1, 276 aa)
- TyrA, Prephenate dehydrogenase (COG0287; EC 1.3.1.12): ADEG_RS05810 (WP_015739145.1, 367 aa)
- TrpE, Anthranilate/para-aminobenzoate synthases component I (COG0147): ADEG_RS01960 (WP_015738422.1, 286 aa), ADEG_RS05865 (WP_015739156.1, 485 aa)
- PabA, Anthranilate/para-aminobenzoate synthase component II (glutamine amidotransferase) (COG0512): ADEG_RS05860 (WP_015739155.1, 193 aa)
- TrpD, Anthranilate phosphoribosyltransferase glycosyltransferase domain (COG0547; EC 2.4.2.18): ADEG_RS05855 (WP_015739154.1, 348 aa)
- TrpF, Phosphoribosylanthranilate isomerase (COG0135; EC 5.3.1.24): ADEG_RS05845 (WP_015739152.1, 209 aa)
- TrpC, Indole-3-glycerol phosphate synthase (COG0134; EC 4.1.1.48): ADEG_RS05850 (WP_015739153.1, 266 aa)
- TrpA, Tryptophan synthase alpha chain (COG0159; EC 4.2.1.20): ADEG_RS05835 (WP_015739150.1, 265 aa)
- TrpB, Tryptophan synthase beta chain (COG0133; EC 4.2.1.20): ADEG_RS05840 (WP_015739151.1, 395 aa)
- TrpB2, Predicted alternative tryptophan synthase beta-subunit (paralog of TrpB) (COG1350; EC 4.2.1.20): ADEG_RS06590 (WP_245527889.1, 375 aa), ADEG_RS12515 (WP_245528004.1, 109 aa)
Not found in this genome: AroG1 (COG0722), AroG2 (COG3200), AroD (COG0710), AroK2 (COG1685), PheA (COG1605)
